MapMan bin: Protein homeostasis > ubiquitin-proteasome system > 26S proteasome
Species: Pisum sativum
Database: MapMan bin assignment (PLAZA 5.0)
Identifier: 19.2.5
Parent bin: Protein homeostasis > ubiquitin-proteasome system
Child terms with annotated genes: Protein homeostasis > ubiquitin-proteasome system > 26S proteasome > 20S core particle (22); Protein homeostasis > ubiquitin-proteasome system > 26S proteasome > 19S regulatory particle (38); Protein homeostasis > ubiquitin-proteasome system > 26S proteasome > regulation (1)

Protein homeostasis > ubiquitin-proteasome system > 26S proteasome > 20S core particle (22):
- Psat0s2648g0080
- Psat6g226400
- Psat1g128160
- Psat0s1985g0120
- Psat0s14g0120
- Psat1g013600
- Psat3g125840
- Psat6g008360
- Psat3g171680
- Psat0s1867g0160
- Psat7g223560
- Psat1g087640
- Psat5g271920
- Psat3g083080
- Psat5g024560
- Psat4g153680
- Psat6g231360
- Psat4g101320
- Psat1g037480
- Psat3g160960
- Psat7g137080
- Psat6g126880

Protein homeostasis > ubiquitin-proteasome system > 26S proteasome > 19S regulatory particle (38):
- Psat5g098800
- Psat7g152120
- Psat0s889g0080
- Psat5g146000
- Psat5g127040
- Psat7g241120
- Psat5g005360
- Psat2g122560
- Psat2g047280
- Psat2g140000
- Psat4g064960
- Psat0s2030g0080
- Psat4g121600
- Psat1g224040
- Psat6g011720
- Psat7g049320
- Psat4g164640
- Psat7g004760
- Psat6g012800
- Psat7g097800
- Psat6g120240
- Psat6g019440
- Psat4g001960
- Psat6g006080
- Psat3g119800
- Psat5g012520
- Psat2g122400
- Psat7g137480
- Psat6g065440
- Psat6g001400
- Psat5g015560
- Psat2g035480
- Psat1g197320
- Psat7g261400
- Psat4g100920
- Psat7g020920
- Psat2g122440
- Psat2g153600

Protein homeostasis > ubiquitin-proteasome system > 26S proteasome > regulation (1):
Psat3g133560
